# Biotin metabolism - Mannheimia bovis
KEGG pathway mbos00780
Organism: Mannheimia bovis (Prokaryotes > Bacteria > other Gammaproteobacteria > Mannheimia)
Genes are placed on KEGG's reference pathway by orthology. The organism may not use every step.
Class: Metabolism > Metabolism of cofactors and vitamins

Pimeloyl-ACP biosynthesis, BioC-BioH pathway, malonyl-ACP => pimeloyl-ACP (module M00572, partly present)
Step 1: Malonyl-[acyl-carrier protein] => Malonyl-[acp] methyl ester. Reaction R09543. No gene is listed for this step.
Step 2: Malonyl-[acp] methyl ester => 3-Ketoglutaryl-[acp] methyl ester. Malonyl-[acp] methyl ester + Malonyl-[acyl-carrier protein] <=> 3-Ketoglutaryl-[acp] methyl ester + CO2 + Acyl-carrier protein (R10115, EC 2.3.1.41). Catalysed by 3-oxoacyl-[acyl-carrier-protein] synthase I: fabB (ICJ55_04905).
Step 3: 3-Ketoglutaryl-[acp] methyl ester => 3-Hydroxyglutaryl-[acp] methyl ester. 3-Ketoglutaryl-[acp] methyl ester + NADPH + H+ <=> 3-Hydroxyglutaryl-[acp] methyl ester + NADP+ (R10116, EC 1.1.1.100). Catalysed by 3-oxoacyl-[acyl-carrier protein] reductase: fabG (ICJ55_03410).
Step 4: 3-Hydroxyglutaryl-[acp] methyl ester => Enoylglutaryl-[acp] methyl ester. 3-Hydroxyglutaryl-[acp] methyl ester <=> Enoylglutaryl-[acp] methyl ester + H2O (R10117, EC 4.2.1.59). Catalysed by 3-hydroxyacyl-[acyl-carrier-protein] dehydratase: fabZ (ICJ55_08780).
Step 5: Enoylglutaryl-[acp] methyl ester => Glutaryl-[acp] methyl ester. Enoylglutaryl-[acp] methyl ester + NADPH + H+ <=> Glutaryl-[acp] methyl ester + NADP+ (R10118, EC 1.3.1.10). Catalysed by enoyl-[acyl-carrier protein] reductase I: ICJ55_08320.
Step 6: Glutaryl-[acp] methyl ester => 3-Ketopimeloyl-[acp] methyl ester. Glutaryl-[acp] methyl ester + Malonyl-[acyl-carrier protein] <=> 3-Ketopimeloyl-[acp] methyl ester + CO2 + Acyl-carrier protein (R10119, EC 2.3.1.41). Catalysed by 3-oxoacyl-[acyl-carrier-protein] synthase I: fabB.
Step 7: 3-Ketopimeloyl-[acp] methyl ester => 3-Hydroxypimeloyl-[acp] methyl ester. 3-Ketopimeloyl-[acp] methyl ester + NADPH + H+ <=> 3-Hydroxypimeloyl-[acp] methyl ester + NADP+ (R10120, EC 1.1.1.100). Catalysed by 3-oxoacyl-[acyl-carrier protein] reductase: fabG.
Step 8: 3-Hydroxypimeloyl-[acp] methyl ester => Enoylpimeloyl-[acp] methyl ester. 3-Hydroxypimeloyl-[acp] methyl ester <=> Enoylpimeloyl-[acp] methyl ester + H2O (R10121, EC 4.2.1.59). Catalysed by 3-hydroxyacyl-[acyl-carrier-protein] dehydratase: fabZ.
Step 9: Enoylpimeloyl-[acp] methyl ester => Pimeloyl-[acyl-carrier protein] methyl ester. Enoylpimeloyl-[acp] methyl ester + NADPH + H+ <=> Pimeloyl-[acyl-carrier protein] methyl ester + NADP+ (R10122, EC 1.3.1.10). Catalysed by enoyl-[acyl-carrier protein] reductase I: ICJ55_08320.
Step 10: Pimeloyl-[acyl-carrier protein] methyl ester => Pimeloyl-[acyl-carrier protein]. Reaction R09725. No gene is listed for this step.

Further reactions
* 7,8-Diaminononanoate => Dethiobiotin. ATP + 7,8-Diaminononanoate + CO2 <=> ADP + Orthophosphate + Dethiobiotin (R03182, EC 6.3.3.3). Catalysed by dethiobiotin synthetase: bioD (ICJ55_08020).
* 8-Amino-7-(carboxyamino)nonanoate => Dethiobiotin. 8-Amino-7-(carboxyamino)nonanoate + ATP <=> Dethiobiotin + ADP + Orthophosphate (R12934, EC 6.3.3.3). Catalysed by dethiobiotin synthetase: bioD.
* Biotin => Biotinyl-5'-AMP. ATP + Biotin <=> Diphosphate + Biotinyl-5'-AMP (R01074, EC 6.3.4.15). Catalysed by BirA family transcriptional regulator, biotin operon repressor / biotin---[acetyl-CoA-carboxylase] ligase: ICJ55_03235.
* Biotinyl-5'-AMP => Holo-[carboxylase]. Biotinyl-5'-AMP + Apo-[carboxylase] <=> AMP + Holo-[carboxylase] (R05145, EC 6.3.4.15). Catalysed by BirA family transcriptional regulator, biotin operon repressor / biotin---[acetyl-CoA-carboxylase] ligase: ICJ55_03235.
